Carnitine biosynthesis in Penicillium expansum

Class: Amine and polyamine biosynthesis. Proteins placed by automatic annotation (unreviewed entries).

Member: trimethyllysine dioxygenase (EC 1.14.11.8). Genes: PEX2_089930 (A0A0A2L1I8)
  N(6),N(6),N(6)-trimethyl-L-lysine + 2-oxoglutarate + O2 = (3S)-3-hydroxy-N(6),N(6),N(6)-trimethyl-L-lysine + succinate + CO2 [RHEA:14181]
